Organism: Athelia psychrophila. Proteins placed by automatic annotation (unreviewed entries).

Sub-pathway: (S)-malate from isocitrate
Step 2 of 2: malate synthase (EC 2.3.3.9). Genes: FIBSPDRAFT_790204 (A0A166IH49)
  glyoxylate + acetyl-CoA + H2O = (S)-malate + CoA + H(+) [RHEA:18181]

Pathway: glyoxylate cycle (carbohydrate metabolism) in Athelia psychrophila.
